One subsystem of AGORA2 Lachnospiraceae nov ERR1022390, a genome-scale metabolic model of Lachnospiraceae nov ERR1022390, version 2.01: 12 reactions and 8 genes.
Reactions are grouped by the subsystem they have in other AGORA2 strains.

1. L-aspartate oxidase, EC 1.4.3.16
   L-aspartate + H2O + O2 → Hydrogen peroxide + Ammonium + Oxaloacetate  (cytoplasm)
   Genes: ERR1022390.contigs.RAST.CDS.316

2. L-aspartate oxidase, EC 1.4.3.16
   L-aspartate + Fumarate → H+ + Iminoaspartate + Succinate  (cytoplasm)

3. L-aspartate oxidase, EC 1.4.3.16
   L-aspartate + O2 → Hydrogen peroxide + H+ + Iminoaspartate  (cytoplasm)
   Genes: ERR1022390.contigs.RAST.CDS.316

4. NAD Kinase, EC 2.7.1.23
   ATP + NAD+ → ADP + H+ + NADP+  (cytoplasm)
   Genes: ERR1022390.contigs.RAST.CDS.3410

5. NAD kinase (dTTP), EC 2.7.1.23
   dTTP + NAD+ → dTDP + H+ + NADP+  (cytoplasm)
   Genes: ERR1022390.contigs.RAST.CDS.3410

6. Purine-Nucleoside Phosphorylase, EC 2.4.2.-, 2.4.2.1
   phosphate + N-Ribosylnicotinamide ⇌ H+ + Nicotinamide + alpha-D-Ribose 1-phosphate  (cytoplasm)
   Genes: ERR1022390.contigs.RAST.CDS.2476 or ERR1022390.contigs.RAST.CDS.1039

7. nucleotide phosphatase, EC 2.4.2.1
   H+ + Nicotinate + alpha-D-Ribose 1-phosphate ⇌ Nicotinate D-ribonucleoside + phosphate  (cytoplasm)
   Genes: ERR1022390.contigs.RAST.CDS.1039 or ERR1022390.contigs.RAST.CDS.2476

8. NAD synthase (nh3), EC 6.3.1.5, 6.3.5.1
   ATP + Deamino-NAD+ + Ammonium → AMP + H+ + NAD+ + Diphosphate  (cytoplasm)
   Genes: ERR1022390.contigs.RAST.CDS.2067

9. NAD Synthase (Glutamine-Hydrolysing), EC 6.3.5.1
   ATP + Deamino-NAD+ + L-glutamine + H2O → AMP + L-glutamate + H+ + NAD+ + Diphosphate  (cytoplasm)
   Genes: ERR1022390.contigs.RAST.CDS.2067

10. NAPRTase, EC 2.4.2.11
   H+ + Nicotinate + 5-Phospho-alpha-D-ribose 1-diphosphate → Nicotinate D-ribonucleotide + Diphosphate  (cytoplasm)
   Genes: ERR1022390.contigs.RAST.CDS.2536

11. Nicotinate-Nucleotide Adenylyltransferase, EC 2.7.7.1, 2.7.7.18
   ATP + H+ + Nicotinate D-ribonucleotide → Deamino-NAD+ + Diphosphate  (cytoplasm)
   Genes: ERR1022390.contigs.RAST.CDS.485

12. Nicotinate-nucleotide dimethylbenzimidazole phosphoribosyltransferase, EC 2.4.2.21
   5,6-Dimethylbenzimidazole + Nicotinate D-ribonucleotide → N1-(5-Phospho-alpha-D-ribosyl)-5,6-dimethylbenzimidazole + H+ + Nicotinate  (cytoplasm)
   Genes: ERR1022390.contigs.RAST.CDS.1376

Genes: ERR1022390.contigs.RAST.CDS.316, ERR1022390.contigs.RAST.CDS.3410, ERR1022390.contigs.RAST.CDS.2067, ERR1022390.contigs.RAST.CDS.2536, ERR1022390.contigs.RAST.CDS.485, ERR1022390.contigs.RAST.CDS.1376, ERR1022390.contigs.RAST.CDS.1039, ERR1022390.contigs.RAST.CDS.2476

Subsystem: NAD metabolism